Organism: Brachypodium distachyon
Source: PlantRegMap
Method: promoter motif matches that lie in conserved elements or pass the FunTFBS conservation filter

Targets with a functional binding site (FunTFBS) (4):
Bradi1g58297, Bradi2g21420, Bradi2g47501, Bradi3g56400

Targets with a motif in a conserved element (20):
Bradi1g14976, Bradi1g21510, Bradi1g24340, Bradi1g26857, Bradi1g27757, Bradi1g37150, Bradi1g66601, Bradi1g74060, Bradi2g08490, Bradi2g15965, Bradi2g19440, Bradi2g26690, Bradi2g48061, Bradi3g27870, Bradi3g38404, Bradi3g40330, Bradi4g04413, Bradi4g24840, Bradi4g31860, Bradi5g24530

Regulon: Bradi3g00697 targets
